# Cytoskeleton organisation > actin and tubulin folding > CCT chaperonin folding complex > subunit epsilon (CCT5)

Organism: Schrenkiella parvula
Source: MapMan bin assignment (PLAZA 5.0)

Genes assigned to this bin (1):
- Sp1g23280

Identifier: 20.3.1.5
Parent bin: Cytoskeleton organisation > actin and tubulin folding > CCT chaperonin folding complex
